Pathway: Aminoacyl-tRNA biosynthesis - Staphylococcus casei
KEGG pathway scaq00970
Organism: Staphylococcus casei (Prokaryotes > Bacteria > Bacilli > Staphylococcus)
The steps and any description are KEGG's general ones. This genome's genes are matched to them by orthology.
Class: Genetic Information Processing > Translation

## Reactions
- L-Tyrosine => L-Tyrosyl-tRNA(Tyr). ATP + L-Tyrosine + tRNA(Tyr) <=> AMP + Diphosphate + L-Tyrosyl-tRNA(Tyr) (R02918, EC 6.1.1.1). Catalysed by tyrosyl-tRNA synthetase: tyrS (QMO72_05895).
- L-Alanine => L-Alanyl-tRNA. ATP + L-Alanine + tRNA(Ala) <=> AMP + Diphosphate + L-Alanyl-tRNA (R03038, EC 6.1.1.7). Catalysed by alanyl-tRNA synthetase: alaS (QMO72_06500).
- L-Arginine => L-Arginyl-tRNA(Arg). ATP + L-Arginine + tRNA(Arg) <=> AMP + Diphosphate + L-Arginyl-tRNA(Arg) (R03646, EC 6.1.1.19). Catalysed by arginyl-tRNA synthetase: argS (QMO72_11270).
- L-Asparagine => L-Asparaginyl-tRNA(Asn). ATP + L-Asparagine + tRNA(Asn) <=> AMP + Diphosphate + L-Asparaginyl-tRNA(Asn) (R03648, EC 6.1.1.22). Catalysed by asparaginyl-tRNA synthetase: asnS (QMO72_07250).
- L-Asparaginyl-tRNA(Asn) => L-Aspartyl-tRNA(Asn). L-Asparaginyl-tRNA(Asn) + L-Glutamate + Orthophosphate + ADP <=> L-Aspartyl-tRNA(Asn) + L-Glutamine + ATP + H2O (R04212, EC 6.3.5.6). Catalysed by aspartyl-tRNA(Asn)/glutamyl-tRNA(Gln) amidotransferase subunit A: gatA (QMO72_04695); aspartyl-tRNA(Asn)/glutamyl-tRNA(Gln) amidotransferase subunit B: gatB (QMO72_04700); aspartyl-tRNA(Asn)/glutamyl-tRNA(Gln) amidotransferase subunit C: gatC (QMO72_04690).
- L-Cysteine => L-Cysteinyl-tRNA(Cys). ATP + L-Cysteine + tRNA(Cys) <=> AMP + Diphosphate + L-Cysteinyl-tRNA(Cys) (R03650, EC 6.1.1.16). Catalysed by cysteinyl-tRNA synthetase: cysS (QMO72_11775).
- L-Glutamate => L-Glutamyl-tRNA(Gln). ATP + L-Glutamate + tRNA(Gln) <=> AMP + Diphosphate + L-Glutamyl-tRNA(Gln) (R03651, EC 6.1.1.24). Catalysed by nondiscriminating glutamyl-tRNA synthetase: gltX (QMO72_11785).
- Glutaminyl-tRNA => L-Glutamyl-tRNA(Gln). Glutaminyl-tRNA + L-Glutamate + Orthophosphate + ADP <=> L-Glutamyl-tRNA(Gln) + L-Glutamine + ATP + H2O (R03905, EC 6.3.5.7). Catalysed by aspartyl-tRNA(Asn)/glutamyl-tRNA(Gln) amidotransferase subunit A: gatA; aspartyl-tRNA(Asn)/glutamyl-tRNA(Gln) amidotransferase subunit B: gatB; aspartyl-tRNA(Asn)/glutamyl-tRNA(Gln) amidotransferase subunit C: gatC.
- Glycine => Glycyl-tRNA(Gly). ATP + Glycine + tRNA(Gly) <=> AMP + Diphosphate + Glycyl-tRNA(Gly) (R03654, EC 6.1.1.14). Catalysed by glycyl-tRNA synthetase: QMO72_06735.
- L-Histidine => L-Histidyl-tRNA(His). ATP + L-Histidine + tRNA(His) <=> AMP + Diphosphate + L-Histidyl-tRNA(His) (R03655, EC 6.1.1.21). Catalysed by histidyl-tRNA synthetase: hisS (QMO72_06430).
- L-Isoleucine => L-Isoleucyl-tRNA(Ile). ATP + L-Isoleucine + tRNA(Ile) <=> AMP + Diphosphate + L-Isoleucyl-tRNA(Ile) (R03656, EC 6.1.1.5). Catalysed by isoleucyl-tRNA synthetase: ileS (QMO72_08715).
- L-Leucine => L-Leucyl-tRNA. ATP + L-Leucine + tRNA(Leu) <=> AMP + Diphosphate + L-Leucyl-tRNA (R03657, EC 6.1.1.4). Catalysed by leucyl-tRNA synthetase: leuS (QMO72_05465).
- L-Lysine => L-Lysyl-tRNA. ATP + L-Lysine + tRNA(Lys) <=> AMP + Diphosphate + L-Lysyl-tRNA (R03658, EC 6.1.1.6). Catalysed by lysyl-tRNA synthetase, class II: lysS (QMO72_11920).
- L-Methionine => L-Methionyl-tRNA. ATP + L-Methionine + tRNA(Met) <=> AMP + Diphosphate + L-Methionyl-tRNA (R03659, EC 6.1.1.10). Catalysed by methionyl-tRNA synthetase: metG (QMO72_12055).
- L-Methionyl-tRNA + 10-Formyltetrahydrofolate <=> Tetrahydrofolate + N-Formylmethionyl-tRNA (R03940, EC 2.1.2.9). Catalysed by methionyl-tRNA formyltransferase: fmt (QMO72_08565).
- L-Phenylalanine => L-Phenylalanyl-tRNA(Phe). ATP + L-Phenylalanine + tRNA(Phe) <=> AMP + Diphosphate + L-Phenylalanyl-tRNA(Phe) (R03660, EC 6.1.1.20). Catalysed by phenylalanyl-tRNA synthetase alpha chain: pheS (QMO72_08970); phenylalanyl-tRNA synthetase beta chain: pheT (QMO72_08965).
- L-Proline => L-Prolyl-tRNA(Pro). ATP + L-Proline + tRNA(Pro) <=> AMP + Diphosphate + L-Prolyl-tRNA(Pro) (R03661, EC 6.1.1.15). Catalysed by prolyl-tRNA synthetase: QMO72_08310.
- L-Serine => L-Seryl-tRNA(Ser). ATP + L-Serine + tRNA(Ser) <=> AMP + Diphosphate + L-Seryl-tRNA(Ser) (R03662, EC 6.1.1.11). Catalysed by seryl-tRNA synthetase: serS (QMO72_00045).
- L-Threonine => L-Threonyl-tRNA(Thr). ATP + L-Threonine + tRNA(Thr) <=> AMP + Diphosphate + L-Threonyl-tRNA(Thr) (R03663, EC 6.1.1.3). Catalysed by threonyl-tRNA synthetase: thrS (QMO72_05155), thrS (QMO72_06140).
- L-Tryptophan => L-Tryptophanyl-tRNA(Trp). ATP + L-Tryptophan + tRNA(Trp) <=> AMP + Diphosphate + L-Tryptophanyl-tRNA(Trp) (R03664, EC 6.1.1.2). Catalysed by tryptophanyl-tRNA synthetase: trpS (QMO72_09615).
- L-Valine => L-Valyl-tRNA(Val). ATP + L-Valine + tRNA(Val) <=> AMP + Diphosphate + L-Valyl-tRNA(Val) (R03665, EC 6.1.1.9). Catalysed by valyl-tRNA synthetase: QMO72_06235.
- L-Aspartate => L-Aspartyl-tRNA(Asp). tRNA(Asp) + L-Aspartate + ATP <=> L-Aspartyl-tRNA(Asp) + Diphosphate + AMP (R05577, EC 6.1.1.12). Catalysed by aspartyl-tRNA synthetase: aspS (QMO72_06435).
- L-Glutamate => L-Glutamyl-tRNA(Glu). tRNA(Glu) + L-Glutamate + ATP <=> L-Glutamyl-tRNA(Glu) + Diphosphate + AMP (R05578, EC 6.1.1.24). Catalysed by nondiscriminating glutamyl-tRNA synthetase: gltX.
- L-Serine => L-Seryl-tRNA(Sec). ATP + L-Serine + tRNA(Sec) <=> AMP + Diphosphate + L-Seryl-tRNA(Sec) (R08218, EC 6.1.1.11). Catalysed by seryl-tRNA synthetase: serS.
